Organism: Limimaricola pyoseonensis. Proteins placed by automatic annotation (unreviewed entries).

Sub-pathway: heme A from heme O
Step 1 of 1: heme a synthase (EC 1.17.99.9). Genes: ctaA (SAMN04488567_0795, A0A1G7A3E5)
  Fe(II)-heme o + 2 A + H2O = Fe(II)-heme a + 2 AH2 [RHEA:63388]

Pathway: heme A biosynthesis (porphyrin-containing compound metabolism) in Limimaricola pyoseonensis.
